ascorbate glutathione cycle

Organism: Oryza glaberrima
Source: OglaberrimaCyc enzyme list, placed on PMN pathways by enzyme name (computationally predicted pathway/genome database)

Identifier: PWY-2261
Synonyms: hydrogen peroxide detoxification
Pathway class: Reactive Oxygen Species Degradation
Evidence in the reference record: computational

Summary (from the reference record of this pathway):
Many metabolic processes, including respiration, photosynthetic electron transport and oxidation of glycolate in photorespiration, generate active oxygen species such as singleton oxygen and hydrogen peroxide. The toxic singleton oxygen and hydrogen peroxide can damage membrane lipids and certain enzymes and thus interrupt the cell function. The ascorbate-glutathione cycle scavenges hydrogen peroxide. In this cycle, ascorbate and glutathione are not consumed. They transfer reducing power from NADPH and reduce hydrogen peroxide to H2O. Hydrogen peroxide is reduced to H2O by ascorbate peroxidase using ascorbate, which generates monodehydroascorbate. Monodehydroascorbate is a radical. It can be reduced to ascorbate by monodehydroascorbate reductase. If not reduced rapidly, monodehydroascorbate is disproportionated into ascorbate and dehydroascorbate. Dehydroascorbate is reduced to ascorbate by dehydroascorbate reductase using reduced glutathione as the reducing agent. Oxidized glutathione is in-turn reduced by glutathione reductase using NADPH. The ascorbate-glutathione cycle presents in at least four different subcellular locations including the cytosol, chloroplast, mitochondrion and peroxisome. Studies of the Arabidopsis enzymes of the pathway show that the same set of enzymes, including ascorbate peroxidase, monodehydroascorbate reductase and glutathione reductase, are dual targeted to chloroplast and mitochondrion[PMID 12954611].

Reaction steps:
1. dehydroascorbate + 2 glutathione => L-ascorbate + glutathione disulfide (EC 1.8.5.1; 1.8.5.1-RXN)
   enzyme: dehydroascorbate reductase, encoded by ORGLA01G0080400, ORGLA01G0057500, ORGLA12G0042600, ORGLA11G0174900, ORGLA11G0175000, ORGLA11G0175100, ORGLA02G0172100, ORGLA06G0080300, ORGLA05G0057100, ORGLA05G0012100
   follows step 4
2. 2 L-ascorbate + hydrogen peroxide + 2 H+ => 2 monodehydroascorbate radical + 2 H2O (EC 1.11.1.11; RXN-3521)
   enzyme: L-ascorbate peroxidase, encoded by ORGLA04G0207100, ORGLA04G0102400, ORGLA04G0035100, ORGLA12G0044100, ORGLA12G0044200, ORGLA09G0141500, ORGLA08G0185200, ORGLA03G0126900, ORGLA07G0218600, ORGLA02G0173800, ORGLA08G0216800
   follows step 3
3. H+ + 2 monodehydroascorbate radical + NADPH => 2 L-ascorbate + NADP+ + 2 H+ (EC 1.6.5; RXN-3522)
   no enzyme is linked to this step in the database
4. 2 monodehydroascorbate radical => L-ascorbate + dehydroascorbate + 2 H+ (RXN-3523; spontaneous)
   follows step 2

Genes (21): ORGLA01G0080400, ORGLA01G0057500, ORGLA12G0042600, ORGLA11G0174900, ORGLA11G0175000, ORGLA11G0175100, ORGLA02G0172100, ORGLA06G0080300, ORGLA05G0057100, ORGLA05G0012100, ORGLA04G0207100, ORGLA04G0102400, ORGLA04G0035100, ORGLA12G0044100, ORGLA12G0044200, ORGLA09G0141500, ORGLA08G0185200, ORGLA03G0126900, ORGLA07G0218600, ORGLA02G0173800, ORGLA08G0216800
